A KEGG organism pathway
Organism: Terrisporobacter glycolicus (Prokaryotes > Bacteria > Clostridia > Terrisporobacter)
Derived from the reference map by orthology, which does not show that the pathway is active here.
Only part of this genome's gene assignments is listed here.

## Reaction sequence 1
Step 1: L-Serine => O-Acetyl-L-serine. L-Serine + Acetyl-CoA <=> O-Acetyl-L-serine + CoA (R00586, EC 2.3.1.30). Catalysed by serine O-acetyltransferase: cysE (L0P85_07830).
Step 2: O-Acetyl-L-serine + Hydrogen sulfide => L-Cysteine. O-Acetyl-L-serine + Hydrogen sulfide <=> L-Cysteine + Acetate (R00897, EC 2.5.1.47). Catalysed by cysteine synthase: cysK (L0P85_07825).

## Further reactions
  Sulfite <=> Hydrogen sulfide. Hydrogen sulfide + 3 NADP+ + 3 H2O <=> Sulfite + 3 NADPH + 3 H+ (R00858, EC 1.8.1.2). Catalysed by anaerobic sulfite reductase subunit C: asrC (L0P85_08035); anaerobic sulfite reductase subunit A: asrA (L0P85_08025); anaerobic sulfite reductase subunit B: asrB (L0P85_08030).
  3'-Phosphoadenylyl sulfate => Adenylyl sulfate. 3'-Phosphoadenylyl sulfate + H2O <=> Adenylyl sulfate + Orthophosphate (R00508, EC 3.1.3.7). Catalysed by bifunctional oligoribonuclease and PAP phosphatase NrnA: L0P85_12480.
  Sulfite <=> Hydrogen sulfide. Sulfite + 3 NADH + 3 H+ <=> Hydrogen sulfide + 3 NAD+ + 3 H2O (R10146). Catalysed by anaerobic sulfite reductase subunit C: asrC; anaerobic sulfite reductase subunit A: asrA; anaerobic sulfite reductase subunit B: asrB.
  Thiosulfate => Sulfite. Thiosulfate + Cyanide ion <=> Sulfite + Thiocyanate (R01931, EC 2.8.1.1). Catalysed by thiosulfate/3-mercaptopyruvate sulfurtransferase: L0P85_09460.
  Sulfur => Hydrogen sulfide. Hydrogen sulfide + NAD+ <=> Sulfur + NADH + H+ (R10419, EC 1.8.1.18). Catalysed by CoA-dependent NAD(P)H sulfur oxidoreductase: L0P85_16315.
  Sulfur => Hydrogen sulfide. Hydrogen sulfide + NADP+ <=> Sulfur + NADPH + H+ (R10438, EC 1.8.1.18). Catalysed by CoA-dependent NAD(P)H sulfur oxidoreductase: L0P85_16315.
  L-Homoserine => O-Succinyl-L-homoserine. Succinyl-CoA + L-Homoserine <=> CoA + O-Succinyl-L-homoserine (R01777, EC 2.3.1.46). Catalysed by homoserine O-succinyltransferase/O-acetyltransferase: metA (L0P85_13690).

The pathway described above: Sulfur metabolism - Terrisporobacter glycolicus
KEGG pathway tgc00920
Class: Metabolism > Energy metabolism

Sulfur is an essential element for life and the metabolism of organic sulfur compounds plays an important role in the global sulfur cycle. Sulfur occurs in various oxidation states ranging from +6 in sulfate to -2 in sulfide (H2S). Sulfate reduction can occur in both an energy consuming assimilatory pathway and an energy producing dissimilatory pathway. The assimilatory pathway, which is found in a wide range of organisms, produces reduced sulfur compounds for the biosynthesis of S-containing amino acids and does not lead to direct excretion of sulfide. In the dissimilatory pathway, which is restricted to obligatory anaerobic bacterial and archaeal lineages, sulfate (or sulfur) is the terminal electron acceptor of the respiratory chain producing large quantities of inorganic sulfide. Both pathways start from the activation of sulfate by reaction with ATP to form adenylyl sulfate (APS). In the assimilatory pathway APS is converted to 3'-phosphoadenylyl sulfate (PAPS) and then reduced to sulfite, and sulfite is further reduced to sulfide by the assimilatory sulfite reductase. In the dissimilatory pathway APS is directly reduced to sulfite, and sulfite is further reduced to sulfide by the dissimilatory sulfite reductase. The capacity for oxidation of sulfur is quite widespread among bacteria and archaea, comprising phototrophs and chemolithoautotrophs. The SOX (sulfur-oxidation) system is a well-known sulfur oxidation pathway and is found in both photosynthetic and non-photosynthetic sulfur-oxidizing bacteria. Green sulfur bacteria and purple sulfur bacteria carry out anoxygenic photosynthesis with reduced sulfur compounds such as sulfide and elemental sulfur, as well as thiosulfate (in some species with the SOX system), as the electron donor for photoautotrophic growth. In some chemolithoautotrophic sulfur oxidizers (such as Thiobacillus denitrificans), it has been suggested that dissimilatory sulfur reduction enzymes operate in the reverse direction, forming a sulfur oxidation pathway from sulfite to APS and then to sulfate.

## Modules complete in this genome
  Cysteine biosynthesis, serine => cysteine (M00021)
  Sulfur reduction, sulfur => sulfide (M00986)
